Organism: Bos taurus

Ligands in cell-cell communication lists:
CLCF1: listed by ConnectomeDB2025; inferred from the human pair; PMID 10966616, 11285233
CNTF: listed by ConnectomeDB2025; inferred from the human pair; PMID 16051226
CTF1: listed by ConnectomeDB2025; inferred from the human pair; PMID 11834704
FAM3C (Protein FAM3C): listed by ConnectomeDB2025; inferred from the human pair; PMID 30692635
LIF (Leukemia inhibitory factor): listed by ConnectomeDB2025; inferred from the human pair; PMID 12601009, 16051226
OSM (Oncostatin-M): listed by ConnectomeDB2025; inferred from the human pair; PMID 10854424, 10997905, 1536831, 1542794, 16051226

Receptor: LIFR